Biotin biosynthesis in Granulicella tundricola MP5ACTX9

Genome GCF_000178975.2 (Acidobacteriota); 5 of 8 orthologous groups present.

- UbiE, Ubiquinone/menaquinone biosynthesis C-methylase UbiE/MenG (COG2226): ACIX9_RS00955 (WP_013578597.1, 236 aa), ACIX9_RS02190 (WP_013578840.1, 228 aa), ACIX9_RS02835 (WP_013578968.1, 213 aa), ACIX9_RS02845 (WP_013578970.1, 646 aa), ACIX9_RS02855 (WP_232298778.1, 281 aa), ACIX9_RS02860 (WP_013578973.1, 276 aa), ACIX9_RS04135 (WP_041596935.1, 271 aa), ACIX9_RS04870 (WP_013579362.1, 211 aa), ACIX9_RS05740 (WP_013579532.1, 261 aa), ACIX9_RS09010 (WP_232298836.1, 188 aa), ACIX9_RS16775 (WP_013581682.1, 289 aa), ACIX9_RS17875 (WP_013581902.1, 239 aa), ACIX9_RS27300 (WP_013579406.1, 266 aa)
- CypX, Cytochrome P450 (COG2124; EC 1.14.14.46): ACIX9_RS01825 (WP_013578768.1, 351 aa), ACIX9_RS04435 (WP_013579280.1, 457 aa), ACIX9_RS07445 (WP_013579865.1, 466 aa), ACIX9_RS18325 (WP_269744681.1, 468 aa)
  a C2-C8-saturated long-chain fatty acyl-[ACP] + 2 reduced [flavodoxin] + 3 O2 = 6-carboxyhexanoyl-[ACP] + a fatty aldehyde + 2 oxidized [flavodoxin] + 3 H2O + 3 H(+)
- BioF, 7-keto-8-aminopelargonate synthetase (COG0156; EC 2.3.1.47): ACIX9_RS17985 (WP_041597205.1, 408 aa), ACIX9_RS18080 (WP_041597206.1, 432 aa)
  6-carboxyhexanoyl-[ACP] + L-alanine + H(+) = (8S)-8-amino-7-oxononanoate + holo-[ACP] + CO2
- BioA, Adenosylmethionine-8-amino-7-oxononanoate aminotransferase (COG0161; EC 2.6.1.62): ACIX9_RS01270 (WP_013578660.1, 473 aa)
  (8S)-8-amino-7-oxononanoate + S-adenosyl-L-methionine = S-adenosyl-4-methylsulfanyl-2-oxobutanoate + (7R,8S)-7,8-diammoniononanoate
- BirA2, Biotin-protein ligase (COG0340; EC 6.3.4.15): ACIX9_RS16735 (WP_013581674.1, 252 aa)
  biotin + L-lysyl-[protein] + ATP = N(6)-biotinyl-L-lysyl-[protein] + AMP + diphosphate + H(+)
Not found in this genome: BioW (COG1424), BioD (COG0132), BioB (COG0502)
